# Carbohydrate metabolism > nucleotide sugar biosynthesis > UDP-N-acetylglucosamine biosynthesis > de novo biosynthesis

Organism: Salvia bowleyana
Source: MapMan bin assignment (PLAZA 5.0)

Carbohydrate metabolism > nucleotide sugar biosynthesis > UDP-N-acetylglucosamine biosynthesis > de novo biosynthesis > glutamine:fructose-6-phosphate amidotransferase (3):
SalBow6G5509, SalBow6G6742, SalBow5G4957

Carbohydrate metabolism > nucleotide sugar biosynthesis > UDP-N-acetylglucosamine biosynthesis > de novo biosynthesis > glucosamine 6-phosphate N-acetyltransferase (2):
- SalBow3G1016
- SalBow6G6426

Carbohydrate metabolism > nucleotide sugar biosynthesis > UDP-N-acetylglucosamine biosynthesis > de novo biosynthesis > N-acetylglucosamine-phosphate mutase (1):
SalBow6G1446

Carbohydrate metabolism > nucleotide sugar biosynthesis > UDP-N-acetylglucosamine biosynthesis > de novo biosynthesis > UDP-N-acetylglucosamine pyrophosphorylase (1):
- SalBow8G3138

Identifier: 3.13.9.1
Parent bin: Carbohydrate metabolism > nucleotide sugar biosynthesis > UDP-N-acetylglucosamine biosynthesis
Child terms with annotated genes: Carbohydrate metabolism > nucleotide sugar biosynthesis > UDP-N-acetylglucosamine biosynthesis > de novo biosynthesis > glutamine:fructose-6-phosphate amidotransferase (3); Carbohydrate metabolism > nucleotide sugar biosynthesis > UDP-N-acetylglucosamine biosynthesis > de novo biosynthesis > glucosamine 6-phosphate N-acetyltransferase (2); Carbohydrate metabolism > nucleotide sugar biosynthesis > UDP-N-acetylglucosamine biosynthesis > de novo biosynthesis > N-acetylglucosamine-phosphate mutase (1); Carbohydrate metabolism > nucleotide sugar biosynthesis > UDP-N-acetylglucosamine biosynthesis > de novo biosynthesis > UDP-N-acetylglucosamine pyrophosphorylase (1)
